A KEGG organism pathway
Organism: Brevibacillus sedimenti (Prokaryotes > Bacteria > Bacilli > Brevibacillus)
Derived from the reference map by orthology, which does not show that the pathway is active here.
Only part of this genome's gene assignments is listed here.

Reactions:
D-Glucose 1-phosphate => dTDP-glucose. dTTP + D-Glucose 1-phosphate <=> Diphosphate + dTDP-glucose (R02328, EC 2.7.7.24). Catalysed by glucose-1-phosphate thymidylyltransferase: IRT44_14675.

This pathway is Acarbose and validamycin biosynthesis - Brevibacillus sedimenti.
KEGG pathway ased00525
Class: Metabolism > Biosynthesis of other secondary metabolites
